EIF5A hypusination in Bombycilla garrulus

Class: Protein modification. Proteins placed by automatic annotation (unreviewed entries).

Member: deoxyhypusine monooxygenase (EC 1.14.99.29). Genes: Dohh (BOMGAR_R04307, A0A7L1LSE7)
  [eIF5A protein]-deoxyhypusine + AH2 + O2 = [eIF5A protein]-hypusine + A + H2O [RHEA:14101]
